# Chloroalkane and chloroalkene degradation - Tistrella mobilis
KEGG pathway tmo00625
Organism: Tistrella mobilis (Prokaryotes > Bacteria > Alphaproteobacteria > Tistrella)
Genes are placed on KEGG's reference pathway by orthology. The organism may not use every step.
Class: Metabolism > Xenobiotics biodegradation and metabolism

Reactions:
  1,2-Dichloroethane => 2-Chloroethanol. 1,2-Dichloroethane + H2O <=> 2-Chloroethanol + Hydrochloric acid (R05284, EC 3.8.1.5). Catalysed by haloalkane dehalogenase: dhlA (TMO_0441).
  Chloroacetaldehyde => Chloroacetic acid. Chloroacetaldehyde + NAD+ + H2O <=> Chloroacetic acid + NADH + H+ (R05286, EC 1.2.1.3). Catalysed by aldehyde dehydrogenase (NAD+): dhaS (TMO_0605).
  Chloroacetic acid => Glycolate. Chloroacetic acid + H2O <=> Glycolate + Hydrochloric acid (R05287, EC 3.8.1.2, 3.8.1.3). Catalysed by 2-haloacid dehalogenase: TMO_1582; haloacetate dehalogenase: TMO_1621.
  trans-1,3-Dichloropropene => trans-3-Chloro-2-propene-1-ol. trans-1,3-Dichloropropene + H2O <=> trans-3-Chloro-2-propene-1-ol + Hydrochloric acid (R05367, EC 3.8.1.5). Catalysed by haloalkane dehalogenase: dhlA.
  trans-3-Chloro-2-propene-1-ol => trans-3-Chloroallyl aldehyde. trans-3-Chloro-2-propene-1-ol + NAD+ <=> trans-3-Chloroallyl aldehyde + NADH + H+ (R05233, EC 1.1.1.1). Catalysed by S-(hydroxymethyl)glutathione dehydrogenase / alcohol dehydrogenase: TMO_3459; alcohol dehydrogenase, propanol-preferring: adhA (TMO_1503), adhA (TMO_2931), adhA (TMO_a0244), TMO_b0416.
  trans-3-Chloroallyl aldehyde => trans-3-Chloroacrylic acid. trans-3-Chloroallyl aldehyde + H2O <=> trans-3-Chloroacrylic acid + 2 H+ (R05237, EC 1.2.1.3). Catalysed by aldehyde dehydrogenase (NAD+): dhaS.
  cis-1,3-Dichloropropene => cis-3-Chloro-2-propene-1-ol. cis-1,3-Dichloropropene + H2O <=> cis-3-Chloro-2-propene-1-ol + Hydrochloric acid (R05368, EC 3.8.1.5). Catalysed by haloalkane dehalogenase: dhlA.
  cis-3-Chloro-2-propene-1-ol => cis-3-Chloroallyl aldehyde. cis-3-Chloro-2-propene-1-ol + NAD+ <=> cis-3-Chloroallyl aldehyde + NADH + H+ (R05234, EC 1.1.1.1). Catalysed by S-(hydroxymethyl)glutathione dehydrogenase / alcohol dehydrogenase: TMO_3459; alcohol dehydrogenase, propanol-preferring: adhA, TMO_b0416.
  cis-3-Chloroallyl aldehyde => cis-3-Chloroacrylic acid. cis-3-Chloroallyl aldehyde + H2O <=> cis-3-Chloroacrylic acid + 2 H+ (R05238, EC 1.2.1.3). Catalysed by aldehyde dehydrogenase (NAD+): dhaS.
